Organism: Candida maltosa Xu316. Proteins placed by automatic annotation (unreviewed entries).

Sub-pathway: GMP from XMP (L-Gln route)
Step 1 of 1: GMP synthase (glutamine-hydrolyzing) (EC 6.3.5.2). Genes: G210_5622 (M3HQ43)
  XMP + L-glutamine + ATP + H2O = GMP + L-glutamate + AMP + diphosphate + 2 H(+) [RHEA:11680]

Pathway: GMP biosynthesis (purine metabolism) in Candida maltosa Xu316.
